L-homocysteine biosynthesis in Ceratitis capitata

Class: Amino-acid biosynthesis. Proteins placed by automatic annotation (unreviewed entries).

Sub-pathway: L-homocysteine from S-adenosyl-L-homocysteine
Step 1 of 1: adenosylhomocysteinase (EC 3.13.2.1). Genes: SAHH3 (W8B278), SAHH2 (W8BQF4), SAHH (W8CD81), CCAP1982_LOCUS3532 (A0A811U6D6)
  S-adenosyl-L-homocysteine + H2O = L-homocysteine + adenosine [RHEA:21708]

Not placed at a step:
Other members. Genes: CCAP1982_LOCUS14944 (A0A811V7W7)
